S phase

Organism: Triticum urartu
Source: Plant Reactome R-TUR-9675781; GO: mitotic S phase (GO:0000084)

Inferred computationally, by protein orthology, from the curated rice pathway; names of forms and residue numbers follow that pathway's proteins.

Parent pathway: Mitosis
Sub-pathways:
- Synthesis of DNA

Members (sub-pathways included) (31): EMB1968, EMB2813, LOC125508768, LOC125510910, LOC125514761, LOC125521713, LOC125526792, LOC125533962, LOC125538975, LOC125545022, LOC125550363, LOC125550847, LOC125550987, LOC125553896, MCM2, MCM3, MCM4, MCM5, POLA2, POLD3, POLD4, PRL, PSF1, PSF2, RFC2, SLD5, TuG1812G0100000441.01, TuG1812G0100001027.01, TuG1812G0100001934.01, TuG1812G0200005007.01, TuG1812G0700004154.01